Organism: Streptomyces chromofuscus. Proteins placed by automatic annotation (unreviewed entries).

Sub-pathway: malonyl-CoA from acetyl-CoA
Step 1 of 1: acetyl-CoA carboxytransferase (EC 2.1.3.15). Genes: IPT68_11780 (A0A7M2TF10)
  N(6)-carboxybiotinyl-L-lysyl-[protein] + acetyl-CoA = N(6)-biotinyl-L-lysyl-[protein] + malonyl-CoA [RHEA:54728]

Pathway: malonyl-CoA biosynthesis (lipid metabolism) in Streptomyces chromofuscus.
